# Niastella koreensis GR20-10

Carbohydrate-active enzymes of this genome, by CAZy family (locus or protein name [GenBank protein]).
Taxonomy ID: 700598
Lineage: cellular organisms; Bacteria; Pseudomonadati; FCB group; Bacteroidota/Chlorobiota group; Bacteroidota; Chitinophagia; Chitinophagales; Chitinophagaceae; Niastella; Niastella koreensis
Glycoside Hydrolases (GH) in 236 proteins; GlycosylTransferases (GT) in 102 proteins; Polysaccharide Lyases (PL) in 33 proteins; Carbohydrate Esterases (CE) in 23 proteins; Carbohydrate-Binding Modules (CBM) in 50 proteins

GH1 (2): Niako_0015 [AEV96417.1]; Niako_0016 [AEV96418.1]
GH2 (16): Niako_2381 [AEV98725.1]; Niako_2384 [AEV98728.1]; Niako_2409 [AEV98753.1]; Niako_2812 [AEV99146.1]; Niako_3555 [AEV99855.1]; Niako_3612 [AEV99912.1]; Niako_4121 [AEW00399.1]; Niako_5374 [AEW01611.1]; Niako_7278 [AEW03494.1]; Niako_1250 [AEV97623.1]; Niako_3602 [AEV99902.1]; Niako_4401 [AEW00660.1]; Niako_4995 (fragment) [AEW01234.1]; Niako_7302 [AEW03516.1]; 2506617873 [AEV98433.1]; 2506619449 [AEV99939.1]
GH2+CBM32 (1): Niako_1358 [AEV97729.1]
GH2+CBM57+CBM97 (1): Niako_3615 [AEV99915.1]
GH3 (10): Niako_2383 [AEV98727.1]; Niako_2441 [AEV98783.1]; Niako_2849 [AEV99183.1]; Niako_6103 [AEW02328.1]; Niako_6642 [AEW02866.1]; Niako_6813 [AEW03036.1]; Niako_7277 [AEW03493.1]; Niako_0058 [AEV96460.1]; Niako_0825 [AEV97206.1]; Niako_2679 [AEV99018.1]
GH5 (4): Niako_1305 [AEV97676.1]; Niako_2373 [AEV98717.1]; Niako_4179 [AEW00453.1]; Niako_5856 [AEW02087.1]
GH5+CBM13 (1): Niako_2370 [AEV98714.1]
GH5+CBM32+CBM96 (1): Niako_3530 [AEV99831.1]
GH5+CBM6 (2): Niako_6173 [AEW02398.1]; Niako_6809 [AEW03032.1]
GH9+CEnc (1): Niako_6563 [AEW02787.1]
GH10 (3): Niako_0748 [AEV97130.1]; Niako_2414 [AEV98756.1]; Niako_2443 [AEV98785.1]
GH11 (1): Niako_3708 [AEW00007.1]
GH13 (9): Niako_0313 (fragment) [AEV96711.1]; Niako_3123 [AEV99453.1]; Niako_3192 [AEV99521.1]; Niako_3690 [AEV99988.1]; Niako_3739 [AEW00035.1]; Niako_3814 [AEW00108.1]; Niako_4212 [AEW00484.1]; Niako_0703 [AEV97086.1]; Niako_2147 [AEV98502.1]
GH15 (1): Niako_2853 [AEV99187.1]
GH16 (2): Niako_3221 [AEV99547.1]; Niako_4902 [AEW01142.1]
GH16+CBM6 (1): Niako_0774 [AEV97156.1]
GH16+CBM92 (1): Niako_0669 [AEV97053.1]
GH18 (2): Niako_4478 [AEW00737.1]; Niako_3205 [AEV99533.1]
GH18+CBM32+CBM6 (1): Niako_0773 [AEV97155.1]
GH18+CBM92 (1): Niako_0646 [AEV97031.1]
GH18+CE4+GT2 (1): Niako_0999 [AEV97378.1]
GH18+GH18+CBM5+CBM5 (1): Niako_0775 [AEV97157.1]
GH20 (4): β-N-acetyl-6-sulfo-glucosaminidase (Niako_3494) [AEV99795.1]; Niako_4373 [AEW00633.1]; Niako_3959 (possible fragment) [AEW00242.1]; Niako_7263 [AEW03479.1]
GH23 (1): Niako_5600 [AEW01832.1]
GH25 (2): Niako_6246 [AEW02471.1]; Niako_0581 (fragment) [AEV96976.1]
GH26 (1): Niako_4395 [AEW00654.1]
GH27 (1): Niako_0680 [AEV97063.1]
GH28 (8): Niako_0724 [AEV97107.1]; Niako_1340 [AEV97711.1]; Niako_2538 [AEV98878.1]; Niako_3212 [AEV99538.1]; Niako_5299 [AEW01536.1]; Niako_5393 [AEW01630.1]; Niako_5962 [AEW02191.1]; Niako_7184 [AEW03400.1]
GH29 (13): α-L-fucosidase (E09; Niako_0681) [AEV97064.1]; Niako_2221 [AEV98576.1]; Niako_2254 [AEV98607.1]; Niako_2367 [AEV98711.1]; Niako_2371 [AEV98715.1]; Niako_2422 [AEV98764.1]; Niako_3491 [AEV99792.1]; Niako_3758 [AEW00054.1]; Niako_5368 [AEW01605.1]; Niako_5370 [AEW01607.1]; antigen α-1,6-fucosidase (NkFuc; Niako_7262) [AEW03478.1]; Niako_7274 [AEW03490.1]; Niako_7275 [AEW03491.1]
GH30 (2): Niako_6169 [AEW02394.1]; Niako_6170 [AEW02395.1]
GH30+CBM92 (1): Niako_0670 [AEV97054.1]
GH31 (6): Niako_2380 [AEV98724.1]; Niako_2425 [AEV98767.1]; Niako_3809 [AEW00103.1]; Niako_5372 [AEW01609.1]; Niako_6395 [AEW02619.1]; Niako_7025 (fragment) [AEW03246.1]
GH32 (1): Niako_6350 [AEW02574.1]
GH33 (3): Niako_0563 [AEV96958.1]; Niako_2799 [AEV99133.1]; Niako_5013 [AEW01252.1]
GH35 (1): Niako_7276 [AEW03492.1]
GH36 (4): Niako_1468 [AEV97839.1]; Niako_1475 [AEV97846.1]; Niako_3453 [AEV99757.1]; Niako_5379 [AEW01616.1]
GH37 (1): Niako_6693 [AEW02917.1]
GH38 (1): Niako_1360 [AEV97731.1]
GH39 (2): Niako_2372 [AEV98716.1]; Niako_3644 [AEV99942.1]
GH42 (1): Niako_2369 [AEV98713.1]
GH43 (9): Niako_0728 [AEV97111.1]; Niako_1304 [AEV97675.1]; Niako_1949 [AEV98305.1]; Niako_3605 [AEV99905.1]; Niako_3645 [AEV99943.1]; Niako_2827 [AEV99161.1]; Niako_2897 [AEV99230.1]; Niako_3532 [AEV99833.1]; Niako_6104 [AEW02329.1]
GH43+CBM32 (1): Niako_0037 [AEV96439.1]
GH43+CBM6 (1): Niako_2436 [AEV98778.1]
GH43+CBM91 (4): Niako_0036 [AEV96438.1]; Niako_2652 [AEV98991.1]; Niako_2848 [AEV99182.1]; Niako_5304 [AEW01541.1]
GH43+CBM91+CBM6 (1): Niako_2430 [AEV98772.1]
GH43+GH35 (1): Niako_3222 [AEV99548.1]
GH44 (1): Niako_2423 [AEV98765.1]
GH51 (4): Niako_0709 [AEV97092.1]; Niako_0727 [AEV97110.1]; Niako_0807 [AEV97188.1]; Niako_2439 [AEV98781.1]
GH64 (1): Niako_1325 [AEV97696.1]
GH64+CBM6 (1): Niako_0823 [AEV97204.1]
GH65 (1): Niako_1955 [AEV98311.1]
GH67 (1): Niako_0751 [AEV97133.1]
GH73+CBM50+CBM50 (1): Niako_5507 [AEW01742.1]
GH74 (1): endo-xyloglucanase (Niako_1751) [AEV98114.1]
GH76 (4): Niako_0820 [AEV97201.1]; Niako_1848 [AEV98207.1]; Niako_3240 [AEV99566.1]; Niako_5004 [AEW01243.1]
GH78 (4): Niako_2527 [AEV98867.1]; Niako_3590 [AEV99890.1]; Niako_3653 [AEV99951.1]; Niako_5002 [AEW01241.1]
GH78+GH33 (1): Niako_3601 [AEV99901.1]
GH87+CBM9+CBM9 (1): Niako_1654 [AEV98021.1]
GH88 (3): Niako_3109 (fragment) [AEV99439.1]; Niako_4402 [AEW00661.1]; Niako_5369 [AEW01606.1]
GH89 (1): Niako_0760 [AEV97142.1]
GH89+GH29 (1): Niako_3492 [AEV99793.1]
GH92 (8): Niako_0191 [AEV96591.1]; Niako_0532 [AEV96927.1]; Niako_0535 [AEV96930.1]; Niako_0723 [AEV97106.1]; Niako_3099 [AEV99429.1]; Niako_4047 [AEW00326.1]; Niako_7292 [AEW03508.1]; Niako_5580 [AEW01812.1]
GH92+GH92 (1): Niako_1357 [AEV97728.1]
GH95 (5): Niako_1473 [AEV97844.1]; Niako_1696 [AEV98060.1]; Niako_2411 [AEV98755.1]; Niako_3616 [AEV99916.1]; Niako_5373 [AEW01610.1]
GH97 (7): Niako_1659 [AEV98026.1]; Niako_2410 [AEV98754.1]; Niako_2424 [AEV98766.1]; Niako_3108 [AEV99438.1]; Niako_3111 [AEV99441.1]; Niako_5387 [AEW01624.1]; Niako_6416 [AEW02640.1]
GH105 (5): Niako_0038 [AEV96440.1]; Niako_3640 [AEV99938.1]; Niako_3655 [AEV99953.1]; Niako_5389 [AEW01626.1]; Niako_5298 [AEW01535.1]
GH106 (5): Niako_0741 [AEV97123.1]; Niako_1916 [AEV98273.1]; Niako_2146 [AEV98501.1]; Niako_3510 [AEV99811.1]; Niako_3585 [AEV99885.1]
GH109 (2): Niako_1534 [AEV97903.1]; Niako_3495 [AEV99796.1]
GH115 (2): Niako_3902 [AEW00186.1]; Niako_0749 [AEV97131.1]
GH117 (1): Niako_3766 [AEW00061.1]
GH125 (1): Niako_5003 [AEW01242.1]
GH127 (2): Niako_1002 [AEV97381.1]; Niako_3584 [AEV99884.1]
GH128 (1): Niako_6823 [AEW03046.1]
GH128+CBM3+CBM3 (1): Niako_3225 [AEV99551.1]
GH130 (2): Niako_4393 [AEW00652.1]; Niako_1662 [AEV98029.1]
GH137 (1): Niako_3613 [AEV99913.1]
GH138 (1): Niako_3625 [AEV99924.1]
GH139 (1): Niako_3582 [AEV99882.1]
GH140 (1): Niako_3606 [AEV99906.1]
GH141 (1): Niako_3593 [AEV99893.1]
GH142 (1): Niako_3603 [AEV99903.1]
GH143 (1): Niako_3604 [AEV99904.1]
GH144 (1): Niako_6105 [AEW02330.1]
GH146 (1): Niako_5256 [AEW01493.1]
GH154 (1): Niako_6227 [AEW02452.1]
GH171 (2): Niako_0286 [AEV96684.1]; Niako_0799 [AEV97181.1]
GH176 (1): Niako_0712 [AEV97095.1]
GH177 (1): Niako_6918 [AEW03140.1]
GH195 (1): Niako_2889 [AEV99222.1]
GHnc (4): Niako_2141 [AEV98496.1]; Niako_3430 [AEV99734.1]; Niako_5388 [AEW01625.1]; Niako_6328 [AEW02552.1]
GHnc+CBM6 (1): Niako_1670 [AEV98037.1]
GT1 (1): Niako_6894 [AEW03116.1]
GT2 (25): Niako_1628 [AEV97997.1]; Niako_1912 [AEV98269.1]; Niako_2390 [AEV98734.1]; Niako_2545 [AEV98885.1]; Niako_3017 [AEV99347.1]; Niako_3020 [AEV99350.1]; Niako_4421 [AEW00680.1]; Niako_4949 [AEW01189.1]; Niako_4950 [AEW01190.1]; Niako_5554 [AEW01787.1]; Niako_6492 [AEW02716.1]; Niako_6502 [AEW02726.1]; Niako_6542 [AEW02766.1]; Niako_6760 [AEW02984.1]; Niako_6782 [AEW03006.1]; Niako_0513 [AEV96908.1]; Niako_4334 [AEW00594.1]; Niako_4974 (fragment) [AEW01214.1]; Niako_5347 [AEW01584.1]; Niako_5348 [AEW01585.1]; Niako_5349 [AEW01586.1]; Niako_5350 [AEW01587.1]; Niako_5351 [AEW01588.1]; Niako_5560 [AEW01793.1]; Niako_6764 [AEW02988.1]
GT2+GT4 (1): Niako_5557 [AEW01790.1]
GT4 (33): Niako_0086 [AEV96487.1]; Niako_0713 [AEV97096.1]; Niako_2230 [AEV98583.1]; Niako_2546 [AEV98886.1]; Niako_3028 [AEV99358.1]; Niako_4716 [AEW00972.1]; Niako_5339 [AEW01576.1]; Niako_5343 [AEW01580.1]; Niako_5344 [AEW01581.1]; Niako_5345 [AEW01582.1]; Niako_5555 [AEW01788.1]; Niako_5571 [AEW01803.1]; Niako_5572 [AEW01804.1]; Niako_6541 [AEW02765.1]; Niako_6765 [AEW02989.1]; Niako_6776 [AEW03000.1]; Niako_6779 [AEW03003.1]; Niako_6780 [AEW03004.1]; Niako_7001 [AEW03222.1]; Niako_7103 [AEW03324.1]; Niako_7104 [AEW03325.1]; Niako_7268 [AEW03484.1]; Niako_0013 (fragment) [AEV96415.1]; Niako_0085 [AEV96486.1]; Niako_0087 [AEV96488.1]; Niako_0092 [AEV96493.1]; Niako_2229 [AEV98582.1]; Niako_3013 [AEV99343.1]; Niako_6766 [AEW02990.1]; Niako_6768 [AEW02992.1]; Niako_6771 [AEW02995.1]; Niako_7105 [AEW03326.1]; Niako_7107 [AEW03328.1]
GT4+GT2 (1): Niako_5567 [AEW01799.1]
GT5 (2): Niako_2150 [AEV98505.1]; Niako_1526 (fragment) [AEV97896.1]
GT9 (5): Niako_0299 [AEV96697.1]; Niako_1987 [AEV98342.1]; Niako_2226 [AEV98581.1]; Niako_2232 [AEV98585.1]; Niako_4332 [AEW00592.1]
GT19 (1): Niako_5277 [AEW01514.1]
GT20 (1): Niako_2197 [AEV98552.1]
GT26 (1): Niako_0089 [AEV96490.1]
GT28 (2): Niako_1501 [AEV97871.1]; Niako_7323 [AEW03537.1]
GT30 (1): Niako_5029 [AEW01268.1]
GT35 (2): Niako_1894 [AEV98252.1]; Niako_4364 [AEW00624.1]
GT51 (4): Niako_5061 [AEW01300.1]; Niako_6312 [AEW02537.1]; Niako_0371 [AEV96769.1]; Niako_6373 [AEW02597.1]
GT71 (1): Niako_2326 (possible fragment) [AEV98670.1]
GT81 (1): Niako_5129 [AEW01368.1]
GT83 (1): Niako_2722 [AEV99060.1]
GT84+GH189+GH94 (1): Niako_7086 [AEW03307.1]
GT116 (1): Niako_2344 (fragment) [AEV98688.1]
GT119 (3): Niako_6876 [AEW03098.1]; Niako_7322 [AEW03536.1]; Niako_4803 [AEW01053.1]
GT121 (3): Niako_5570 [AEW01802.1]; Niako_0083 [AEV96484.1]; Niako_5576 [AEW01808.1]
GTnc (8): Niako_2314 [AEV98658.1]; Niako_2315 [AEV98659.1]; Niako_2637 (possible fragment) [AEV98977.1]; Niako_5461 [AEW01696.1]; Niako_6546 [AEW02770.1]; Niako_4714 [AEW00970.1]; Niako_6544 [AEW02768.1]; Niako_6772 [AEW02996.1]
PL1 (6): Niako_2518 [AEV98858.1]; Niako_3608 [AEV99908.1]; Niako_3614 [AEV99914.1]; Niako_5309 [AEW01546.1]; Niako_1341 [AEV97712.1]; Niako_1345 [AEV97716.1]
PL1+CBM35 (1): Niako_4603 [AEW00861.1]
PL1+CE8 (1): Niako_5307 [AEW01544.1]
PL6 (4): Niako_0682 [AEV97065.1]; Niako_4993 [AEW01232.1]; Niako_5224 [AEW01461.1]; Niako_0272 (fragment) [AEV96670.1]
PL6+CBM32 (1): Niako_3531 [AEV99832.1]
PL7 (1): Niako_5220 [AEW01457.1]
PL8+GH88 (1): Niako_2983 [AEV99313.1]
PL9 (4): Niako_0073 [AEV96474.1]; Niako_0638 [AEV97023.1]; Niako_3496 [AEV99797.1]; Niako_0075 (fragment) [AEV96476.1]
PL9+CBM35 (1): Niako_4604 [AEW00862.1]
PL10 (2): Niako_1335 [AEV97706.1]; Niako_3173 [AEV99503.1]
PL11 (2): Niako_0762 [AEV97144.1]; Niako_3643 [AEV99941.1]
PL17 (1): Niako_5223 [AEW01460.1]
PL21 (1): Niako_3778 [AEW00072.1]
PL22 (1): Niako_0740 [AEV97122.1]
PL33 (1): Niako_5247 [AEW01484.1]
PL37 (1): Niako_1663 [AEV98030.1]
PL38 (2): Niako_5380 [AEW01617.1]; Niako_5371 [AEW01608.1]
PL42 (1): Niako_0094 [AEV96495.1]
PLnc (1): Niako_4907 (fragment) [AEW01147.1]
CE4 (1): Niako_5622 [AEW01854.1]
CE6 (1): Niako_2440 [AEV98782.1]
CE8 (3): Niako_1838 [AEV98197.1]; Niako_5305 [AEW01542.1]; Niako_5922 [AEW02152.1]
CE9 (1): Niako_6322 [AEW02546.1]
CE11 (1): Niako_6960 [AEW03181.1]
CE12 (3): Niako_3642 [AEV99940.1]; Niako_3654 [AEV99952.1]; Niako_5308 [AEW01545.1]
CE14 (1): Niako_4383 [AEW00642.1]
CE15 (1): Niako_2077 [AEV98432.1]
CE19 (1): Niako_3595 [AEV99895.1]
CE20 (6): Niako_1359 [AEV97730.1]; Niako_2157 [AEV98512.1]; Niako_1474 [AEV97845.1]; Niako_0753 [AEV97135.1]; Niako_2382 [AEV98726.1]; Niako_1957 [AEV98313.1]
CEnc (1): Niako_1276 [AEV97647.1]
CBM3+CBM3 (1): Niako_3110 [AEV99440.1]
CBM4+GH10 (1): Niako_2653 (fragment) [AEV98992.1]
CBM6 (2): Niako_7140 [AEW03359.1]; 2506622992
CBM6+CBM92 (1): Niako_4908 [AEW01148.1]
CBM13 (2): Niako_2631 [AEV98971.1]; Niako_6396 [AEW02620.1]
CBM20+CBM20+GH77 (1): Niako_2562 [AEV98902.1]
CBM48 (1): Niako_5820 (fragment) [AEW02051.1]
CBM48+GH13 (4): Niako_6440 [AEW02664.1]; Niako_3122 [AEV99452.1]; Niako_3124 [AEV99454.1]; Niako_3810 [AEW00104.1]
CBM96 (1): Niako_7113 [AEW03334.1]
CBM108 (1): Niako_3112 [AEV99442.1]
CBMnc (1): Niako_0870 [AEV97249.1]
CBMnc+GH13 (1): Niako_2108 [AEV98463.1]
CBMnc+GH78 (1): Niako_1346 [AEV97717.1]